Alkalicoccus halolimnae BZ-SZ-XJ29
==================================

Carbohydrate-active enzymes of this genome, by CAZy family (locus or protein name [GenBank protein]).
Taxonomy ID: 1667239
Lineage: cellular organisms; Bacteria; Bacillati; Bacillota; Bacilli; Caryophanales; Bacillaceae; Alkalicoccus
Glycoside Hydrolases (GH) in 40 proteins; GlycosylTransferases (GT) in 25 proteins; Polysaccharide Lyases (PL) in 1 proteins; Carbohydrate Esterases (CE) in 6 proteins; Carbohydrate-Binding Modules (CBM) in 11 proteins

GH1
  FTX54_010920 [WWD78934.1]
GH2
  FTX54_015040 (UidA) [WWD79694.1]
  FTX54_014895 [WWD79668.1]
GH3
  FTX54_001325 [WWD80234.1]
  FTX54_000945 [WWD80168.1]
  FTX54_015125 (NagZ) [WWD81693.1]
GH4
  FTX54_000870 [WWD80153.1]
  FTX54_001570 [WWD80283.1]
GH10
  FTX54_015745 [WWD79827.1]
  FTX54_016035 [WWD79881.1]
GH13
  FTX54_016140 [WWD79901.1]
  FTX54_013080 (PulA) [WWD79344.1]
  FTX54_000900 [WWD80159.1]
  FTX54_005795 (TreC) [WWD81602.1]
  FTX54_016145 [WWD81701.1]
  FTX54_005225 [WWD80966.1]
GH16+CBM4+CBM4
  FTX54_002535 [WWD80461.1]
GH31
  FTX54_015025 [WWD79691.1]
GH32
  FTX54_015920 [WWD79860.1]
  FTX54_014520 [WWD79595.1]
GH36
  FTX54_001545 [WWD80278.1]
GH42
  FTX54_014320 [WWD79557.1]
GH43+CBM91
  FTX54_002445 [WWD80444.1]
  FTX54_002965 [WWD80542.1]
GH51
  FTX54_002440 [WWD80443.1]
GH65
  FTX54_009615 [WWD78688.1]
  FTX54_013300 [WWD79383.1]
GH73
  FTX54_014290 [WWD79551.1]
GH78
  FTX54_004385 [WWD80802.1]
  FTX54_004365 [WWD80798.1]
GH94
  FTX54_000955 [WWD80169.1]
GH126
  FTX54_011605 [WWD79064.1]
GH161
  FTX54_010890 [WWD78929.1]
GH171
  FTX54_015135 [WWD79709.1]
GH193
  FTX54_000950 [WWD81567.1]
GHnc
  FTX54_002820 [WWD80513.1]
GT2
  FTX54_005365 [WWD80993.1]
  FTX54_011615 [WWD79066.1]
  FTX54_014815 [WWD79652.1]
  FTX54_014800 [WWD79650.1]
  FTX54_015330 [WWD81695.1]
  FTX54_007660 [WWD81404.1]
  FTX54_016060 [WWD79886.1]
GT4
  FTX54_015160 [WWD79714.1]
  FTX54_008125 (BshA) [WWD81490.1]
  FTX54_015335 [WWD81696.1]
  FTX54_010185 [WWD78796.1]
  FTX54_015250 [WWD79732.1]
  FTX54_014820 [WWD79653.1]
  FTX54_015230 [WWD79728.1]
  FTX54_003400 [WWD80627.1]
  FTX54_008760 [WWD81631.1]
GT5
  FTX54_013100 (GlgA) [WWD79347.1]
GT26
  FTX54_014280 [WWD79549.1]
GT28
  FTX54_009750 (MurG) [WWD78712.1]
GT35
  FTX54_013105 [WWD79348.1]
GT51
  FTX54_006520 [WWD81199.1]
  FTX54_012930 [WWD79314.1]
  FTX54_008205 [WWD81506.1]
GT119
  FTX54_013150 (FtsW) [WWD79356.1]
  FTX54_013145 (RodA) [WWD79355.1]
PLnc
  FTX54_015255 [WWD79733.1]
CE4
  FTX54_008865 (fragment) [WWD81635.1]
CE4+CBM50
  FTX54_010760 [WWD78904.1]
CE4+CBM50+CBM50
  FTX54_011650 [WWD79073.1]
CE7
  FTX54_014175 [WWD79528.1]
CE9
  FTX54_003670 (NagA) (fragment) [WWD80679.1]
CE14
  FTX54_008120 (Bshb1) [WWD81489.1]
CBM34+GH13
  FTX54_014165 [WWD79526.1]
CBM38+GH32+CBM38
  FTX54_014510 [WWD79593.1]
CBM41+CBM41+GH13+CBM41+CBM41+CBM48+GH13
  FTX54_015975 [WWD79870.1]
CBM48+GH13
  FTX54_013085 (GlgB) [WWD79345.1]
CBM50
  FTX54_005700 [WWD81056.1]